Beta-alanine biosynthesis in Bodo saltans

Class: Amino-acid biosynthesis. Proteins placed by automatic annotation (unreviewed entries).

Other members. Genes: BSAL_90400c (A0A0S4J6H9)
